DNA replication in Maribellus comscasis

Class: Genetic information processing. Proteins placed by automatic annotation (unreviewed entries).

Member: ribonucleoside-diphosphate reductase (EC 1.17.4.1). Genes: GM418_29345 (A0A6I6JWX1)
  a 2'-deoxyribonucleoside 5'-diphosphate + [thioredoxin]-disulfide + H2O = a ribonucleoside 5'-diphosphate + [thioredoxin]-dithiol [RHEA:23252]
